A KEGG organism pathway
Organism: Pteronotus mesoamericanus (Parnell's mustached bat) (Eukaryotes > Animals > Mammals > Chiroptera)
The steps and any description are KEGG's general ones. This genome's genes are matched to them by orthology.

Interactions and regulation (reference wiring, genes placed by orthology):
  Key: -> activation, -| inhibition, => induced expression, =| repressed expression, --- binding, -+- dissociation, ..> indirect effect, -/- lost interaction, ... state change.
  TGFA -> EGFR
  EGFR -> SHC1 group (SHC1, SHC2, SHC3, SHC4); PIK3CD group (PIK3CD, PIK3CA, PIK3CB, PIK3R3, PIK3R1, PIK3R2)
  EGFR -> PLCG1/PLCG2 (indirect effect)
  SHC1 group -> GRB2
  GRB2 -> SOS1/129064134 [SOS]
  SOS1/129064134 [SOS] -> HRAS/KRAS/NRAS
  HRAS/KRAS/NRAS -> ARAF/BRAF/RAF1
  ARAF/BRAF/RAF1 -> MAP2K1/MAP2K2 (phosphorylation)
  MAP2K1/MAP2K2 -> MAPK3/MAPK1 (phosphorylation)
  PLCG1/PLCG2 -> D-myo-Inositol 1,4,5-trisphosphate; Diacylglycerol
  Diacylglycerol -> PRKCA/PRKCB/PRKCG
  PRKCA/PRKCB/PRKCG -> ELK1
  PIK3CD group -> Phosphatidylinositol-3,4,5-trisphosphate
  Phosphatidylinositol-3,4,5-trisphosphate -> AKT1/AKT3/AKT2
  AKT1/AKT3/AKT2 -> MTOR (indirect effect)
  AKT1/AKT3/AKT2 -| BAD
  BAD -| BCL2L1
  MTOR -> RPS6KB2/RPS6KB1
  Calcium cation -> PRKCA/PRKCB/PRKCG
  RB1 -/- E2F1/E2F2/E2F3
  IGF2 -> IGF1R
  IGF1R -> SHC1 group; PIK3CD group
  TERT -> DNA
  PTEN -/- Phosphatidylinositol-3,4,5-trisphosphate
  TP53 -/- CDKN1A; GADD45A/GADD45B/GADD45G; BAX; BAK1; DDB2; POLK
  the complex of CDK4/CDK6 + CCND1 phosphorylates RB1
  RB1 -+- E2F1/E2F2/E2F3
  TGFB1/TGFB2/TGFB3 -> the complex of TGFBR1 + TGFBR2
  the complex of TGFBR1 + TGFBR2 -/- SMAD2/SMAD3
  SMAD2/SMAD3 --- SMAD4
  WNT1 group (WNT1, WNT2, WNT2B, WNT3, WNT3A, WNT4, WNT5B, WNT5A, WNT6, WNT7A, WNT7B, WNT8A, WNT8B, WNT9B, WNT9A, WNT10A, WNT10B, WNT11, WNT16) -> the complex of LRP5/LRP6 + FZD1 group (FZD1, FZD7, FZD2, FZD3, FZD4, FZD5, FZD8, FZD6, FZD9, FZD10)
  FZD1 group -> DVL2/DVL3/DVL1
  DVL2/DVL3/DVL1 --- FRAT1/FRAT2
  DVL2/DVL3/DVL1 -| GSK3B
  Superoxide -| KEAP1
  KEAP1 -| NFE2L2
  Acrolein -| KEAP1
  Hydroperoxyl radical -| KEAP1
  4-Hydroxynonenal -| KEAP1
  the complex of AXIN1/AXIN2 + APC2/APC + GSK3B -| the complex of CSNK1A1/129073328 [CSNK1A] + CTNNB1 (phosphorylation)
  Hydrogen peroxide -| KEAP1
  Nitric oxide -| KEAP1
  CTNNB1 -> TCF7 group (TCF7, TCF7L1, TCF7L2, LEF1)
  TCF7 group => MYC; CCND1
  Hydroxyl radical -| KEAP1
  NFE2L2 => HMOX1; NQO1; MGST2 group (MGST2, GSTO1, GSTO2, MGST3, MGST1, 129063749 [GST], 129063750 [GST], 129063751 [GST], 129063886 [GST], 129064549 [GST], 129067092 [GST], 129067094 [GST], 129067524 [GST], 129086197 [GST], 129086206 [GST], 129086347 [GST], 129086348 [GST], 129068348 [GSTP], 129068349 [GSTP]); TXNRD1/TXNRD3/TXNRD2
  HGF -> MET
  MET -> GRB2; GAB1
  GAB1 -> PIK3CD group
  AKT1/AKT3/AKT2 -| BAD (phosphorylation)
  the complex of ARID1B/ARID1A + ACTB/ACTG1 + PHF10/DPF3/DPF1 + ACTL6A/ACTL6B/129076708 [ACTL6A] + SMARCD2/SMARCD1/SMARCD3 + SMARCE1/129081111 [SMARCE1] --- the complex of SMARCB1 + SMARCC2/SMARCC1 + SMARCA4/SMARCA2
  the complex of SMARCB1 + SMARCC2/SMARCC1 + SMARCA4/SMARCA2 --- the complex of ARID2 + PBRM1 + SMARCE1/129081111 [SMARCE1] + BRD7 + ACTB/ACTG1 + ACTL6A/ACTL6B/129076708 [ACTL6A] + SMARCD2/SMARCD1/SMARCD3 + PHF10/DPF3/DPF1

Genes:
  WNT2 (129063195): protein Wnt-2 [K00182]
  WNT2B (129063930): protein Wnt-2b [K00182]
  WNT3 (129071521): proto-oncogene Wnt-3 [K00312]
  WNT3A (129079093): protein Wnt-3a [K00312]
  NQO1 (129075232): NAD(P)H dehydrogenase [quinone] 1 [K00355; EC 1.6.5.2]
  WNT4 (129068971): protein Wnt-4 [K00408]
  WNT5B (129073424): protein Wnt-5b [K00444]
  WNT5A (129088518): protein Wnt-5a [K00444]
  WNT6 (129080635): protein Wnt-6 [K00445]
  HMOX1 (129071260): heme oxygenase 1 [K00510; EC 1.14.14.18]
  WNT7A (129071686): protein Wnt-7a [K00572]
  WNT7B (129077914): protein Wnt-7b [K00572]
  WNT8A (129066317): protein Wnt-8a [K00714]
  WNT8B (129077118): protein Wnt-8b [K00714]
  MGST2 (129061152): microsomal glutathione S-transferase 2 isoform X1 [K00799; EC 2.5.1.18]
  129063749: glutathione S-transferase Mu 1-like [K00799; EC 2.5.1.18]
  129063750: glutathione S-transferase Mu 1-like [K00799; EC 2.5.1.18]
  129063751: glutathione S-transferase Mu 1 [K00799; EC 2.5.1.18]
  129063886: glutathione S-transferase Mu 3 [K00799; EC 2.5.1.18]
  129064549: glutathione S-transferase Mu 1-like [K00799; EC 2.5.1.18]
  129067092: glutathione S-transferase A2-like isoform X1 [K00799; EC 2.5.1.18]
  129067094: glutathione S-transferase A4-like [K00799; EC 2.5.1.18]
  129067524: glutathione S-transferase A4 [K00799; EC 2.5.1.18]
  GSTO1 (129077163): glutathione S-transferase omega-1 [K00799; EC 2.5.1.18]
  GSTO2 (129077310): glutathione S-transferase omega-2 isoform X1 [K00799; EC 2.5.1.18]
  MGST3 (129082071): microsomal glutathione S-transferase 3 [K00799; EC 2.5.1.18]
  MGST1 (129084994): microsomal glutathione S-transferase 1 [K00799; EC 2.5.1.18]
  129086197: glutathione S-transferase theta-3-like [K00799; EC 2.5.1.18]
  129086206: glutathione S-transferase theta-1 isoform X1 [K00799; EC 2.5.1.18]
  129086347: glutathione S-transferase theta-2B-like [K00799; EC 2.5.1.18]
  129086348: glutathione S-transferase theta-4-like [K00799; EC 2.5.1.18]
  PIK3CD (129075675): phosphatidylinositol 4,5-bisphosphate 3-kinase catalytic subunit delta isoform isoform X1 [K00922; EC 2.7.1.153]
  PIK3CA (129076577): phosphatidylinositol 4,5-bisphosphate 3-kinase catalytic subunit alpha isoform [K00922; EC 2.7.1.153]
  PIK3CB (129088291): phosphatidylinositol 4,5-bisphosphate 3-kinase catalytic subunit beta isoform [K00922; EC 2.7.1.153]
  WNT9B (129071596): protein Wnt-9b [K01064]
  WNT9A (129079070): protein Wnt-9a isoform X1 [K01064]
  PTEN (129069750): phosphatidylinositol 3,4,5-trisphosphate 3-phosphatase and dual-specificity protein phosphatase PTEN [K01110; EC 3.1.3.16, 3.1.3.48, 3.1.3.67]
  PLCG1 (129070698): 1-phosphatidylinositol 4,5-bisphosphate phosphodiesterase gamma-1 [K01116; EC 3.1.4.11]
  WNT10A (129080634): protein Wnt-10a [K01357]
  WNT10B (129084671): protein Wnt-10b [K01357]
  WNT11 (129072640): protein Wnt-11 [K01384]
  WNT16 (129062854): protein Wnt-16 [K01558]
  APC2 (129081677): adenomatous polyposis coli protein 2 isoform X1 [K02085]
  APC (129083908): adenomatous polyposis coli protein isoform X1 [K02085]
  CDK4 (129075823): cyclin-dependent kinase 4 [K02089; EC 2.7.11.22]
  CDK6 (129063507): cyclin-dependent kinase 6 [K02091; EC 2.7.11.22]
  CTNNB1 (129088214): catenin beta-1 isoform X1 [K02105]
  AXIN1 (129081256): axin-1 isoform X1 [K02157]
  BAD (129068612): bcl2-associated agonist of cell death [K02158]
  BAX (129082924): apoptosis regulator BAX [K02159]
  FZD2 (129086682): frizzled-2 [K02235]
  FZD3 (129072540): frizzled-3 [K02329]
  DVL2 (129072308): segment polarity protein dishevelled homolog DVL-2 isoform X1 [K02353]
  DVL3 (129077014): segment polarity protein dishevelled homolog DVL-3 [K02353]
  DVL1 (129079202): segment polarity protein dishevelled homolog DVL-1 isoform X1 [K02353]
  FZD4 (129072819): frizzled-4 [K02354]
  FZD5 (129080389): frizzled-5 [K02375]
  FZD8 (129086008): frizzled-8 [K02375]
  FZD6 (129084260): frizzled-6 isoform X1 [K02376]
  FZD1 (129063044): frizzled-1 [K02432]
  FZD7 (129080422): frizzled-7 [K02432]
  TCF7 (129066685): transcription factor 7 isoform X1 [K02620]
  PIK3R3 (129069407): phosphatidylinositol 3-kinase regulatory subunit gamma isoform X1 [K02649]
  PIK3R1 (129074590): phosphatidylinositol 3-kinase regulatory subunit alpha isoform X1 [K02649]
  PIK3R2 (129074969): phosphatidylinositol 3-kinase regulatory subunit beta [K02649]
  PRKCA (129070225): protein kinase C alpha type [K02677; EC 2.7.11.13]
  HRAS (129073113): GTPase HRas isoform X1 [K02833]
  FZD9 (129083423): frizzled-9 [K02842]
  FZD10 (129087122): frizzled-10 [K02842]
  LRP5 (129068530): low-density lipoprotein receptor-related protein 5 [K03068]
  LRP6 (129085017): low-density lipoprotein receptor-related protein 6 isoform X1 [K03068]
  FRAT1 (129077272): proto-oncogene FRAT1 [K03069]
  GSK3B (129069640): glycogen synthase kinase-3 beta isoform X1 [K03083; EC 2.7.11.26]
  FRAT2 (129077273): GSK-3-binding protein FRAT2 [K03096]
  129064134: son of sevenless [K03099]
  SOS1 (129066034): son of sevenless homolog 1 isoform X1 [K03099]
  WNT1 (129084670): proto-oncogene Wnt-1 [K03209]
  POLK (129074622): DNA polymerase kappa isoform X1 [K03511; EC 2.7.7.7]
  EGFR (129068919): epidermal growth factor receptor isoform X1 [K04361; EC 2.7.10.1]
  GRB2 (129086587): growth factor receptor-bound protein 2 [K04364]
  BRAF (129062984): serine/threonine-protein kinase B-raf isoform X1 [K04365; EC 2.7.11.1]
  RAF1 (129088423): RAF proto-oncogene serine/threonine-protein kinase isoform X1 [K04366; EC 2.7.11.1]
  MAP2K1 (129064157): dual specificity mitogen-activated protein kinase kinase 1 [K04368; EC 2.7.12.2]
  MAP2K2 (129078155): dual specificity mitogen-activated protein kinase kinase 2 [K04369; EC 2.7.12.2]
  MAPK3 (129078069): mitogen-activated protein kinase 3 [K04371; EC 2.7.11.24]
  MAPK1 (129086248): mitogen-activated protein kinase 1 [K04371; EC 2.7.11.24]
  ELK1 (129065226): ETS domain-containing protein Elk-1 [K04375]
  MYC (129084081): myc proto-oncogene protein [K04377]
  AXIN2 (129070231): axin-2 isoform X1 [K04385]
  TGFBR2 (129088202): TGF-beta receptor type-2 [K04388; EC 2.7.11.30]
  GADD45A (129069921): growth arrest and DNA damage-inducible protein GADD45 alpha [K04402]
  GADD45B (129081112): growth arrest and DNA damage-inducible protein GADD45 beta [K04402]
  GADD45G (129082291): growth arrest and DNA damage-inducible protein GADD45 gamma [K04402]
  TP53 (129072290): cellular tumor antigen p53 [K04451]
  AKT1 (129066231): RAC-alpha serine/threonine-protein kinase [K04456; EC 2.7.11.1]
  AKT3 (129073033): RAC-gamma serine/threonine-protein kinase [K04456; EC 2.7.11.1]
  AKT2 (129076641): RAC-beta serine/threonine-protein kinase [K04456; EC 2.7.11.1]
  TCF7L1 (129073949): transcription factor 7-like 1 [K04490]
  TCF7L2 (129077183): transcription factor 7-like 2 isoform X1 [K04491]
  LEF1 (129085299): lymphoid enhancer-binding factor 1 isoform X1 [K04492]
  SMAD2 (129078704): mothers against decapentaplegic homolog 2 [K04500]
  SMAD4 (129078725): mothers against decapentaplegic homolog 4 [K04501]
  CCND1 (129068523): G1/S-specific cyclin-D1 [K04503]
  BCL2L1 (129070790): bcl-2-like protein 1 isoform X1 [K04570]
  TGFBR1 (129079398): TGF-beta receptor type-1 [K04674; EC 2.7.11.30]
  RPS6KB2 (129068535): ribosomal protein S6 kinase beta-2 isoform X1 [K04688; EC 2.7.11.1]
  RPS6KB1 (129071563): ribosomal protein S6 kinase beta-1 isoform X1 [K04688; EC 2.7.11.1]
  IGF1R (129061268): insulin-like growth factor 1 receptor isoform X1 [K05087; EC 2.7.10.1]
  MET (129063382): hepatocyte growth factor receptor isoform X1 [K05099; EC 2.7.10.1]
  HGF (129063396): hepatocyte growth factor [K05460]
  NFE2L2 (129061765): nuclear factor erythroid 2-related factor 2 isoform X1 [K05638]
  ACTB (129069129): actin, cytoplasmic 1 [K05692]
  ACTG1 (129086550): actin, cytoplasmic 2 [K05692]
  PLCG2 (129075160): 1-phosphatidylinositol 4,5-bisphosphate phosphodiesterase gamma-2 [K05859; EC 3.1.4.11]
  SHC1 (129062405): SHC-transforming protein 1 [K06279]
  RB1 (129080865): retinoblastoma-associated protein isoform X1 [K06618]
  E2F3 (129085787): transcription factor E2F3 [K06620]
  CDKN1A (129067419): cyclin-dependent kinase inhibitor 1 [K06625]
  MTOR (129075656): serine/threonine-protein kinase mTOR [K07203; EC 2.7.11.1]
  KRAS (129084969): GTPase KRas isoform X1 [K07827]
  NRAS (129063946): GTPase NRas [K07828]
  TGFA (129081363): protransforming growth factor alpha [K08774]
  ARAF (129065223): serine/threonine-protein kinase A-Raf isoform X1 [K08845; EC 2.7.11.1]
  CSNK1A1 (129066556): casein kinase I isoform X1 [K08957; EC 2.7.11.1]
  129073328: casein kinase 1, alpha [K08957; EC 2.7.11.1]
  E2F2 (129068981): transcription factor E2F2 [K09389]
  GAB1 (129062066): GRB2-associated-binding protein 1 isoform X1 [K09593]
  DDB2 (129081434): DNA damage-binding protein 2 [K10140]
  KEAP1 (129061548): kelch-like ECH-associated protein 1 [K10456]
  TERT (129074407): telomerase reverse transcriptase [K11126; EC 2.7.7.49]
  129076708: actin-like protein 6A [K11340]
  ACTL6A (129076717): actin-like protein 6A [K11340]
  SMARCA4 (129061505): transcription activator BRG1 isoform X1 [K11647; EC 5.6.2.-]
  SMARCA2 (129078285): probable global transcription activator SNF2L2 isoform X1 [K11647; EC 5.6.2.-]
  SMARCB1 (129086199): SWI/SNF-related matrix-associated actin-dependent regulator of chromatin subfamily B member 1 isoform X1 [K11648]
  SMARCC2 (129075768): SWI/SNF complex subunit SMARCC2 isoform X1 [K11649]
  SMARCC1 (129087684): SWI/SNF complex subunit SMARCC1 isoform X1 [K11649]
  SMARCD2 (129070203): SWI/SNF-related matrix-associated actin-dependent regulator of chromatin subfamily D member 2 [K11650]
  SMARCD1 (129084859): SWI/SNF-related matrix-associated actin-dependent regulator of chromatin subfamily D member 1 [K11650]
  SMARCD3 (129086760): SWI/SNF-related matrix-associated actin-dependent regulator of chromatin subfamily D member 3 isoform X1 [K11650]
  129081111: SWI/SNF-related matrix-associated actin-dependent regulator of chromatin subfamily E member 1 [K11651]
  SMARCE1 (129086885): SWI/SNF-related matrix-associated actin-dependent regulator of chromatin subfamily E member 1 isoform X1 [K11651]
  ACTL6B (129083456): actin-like protein 6B isoform X1 [K11652]
  ARID1B (129067870): AT-rich interactive domain-containing protein 1B isoform X1 [K11653]
  ARID1A (129069206): AT-rich interactive domain-containing protein 1A isoform X1 [K11653]
  BRD7 (129068205): bromodomain-containing protein 7 [K11723]
  PBRM1 (129088339): protein polybromo-1 [K11757]
  ARID2 (129084904): AT-rich interactive domain-containing protein 2 [K11765]
  TGFB1 (129076675): transforming growth factor beta-1 proprotein [K13375]
  TGFB2 (129072973): transforming growth factor beta-2 proprotein isoform X1 [K13376]
  TGFB3 (129065729): transforming growth factor beta-3 proprotein [K13377]
  IGF2 (129068503): insulin-like growth factor II isoform X1 [K13769]
  BAK1 (129066993): bcl-2 homologous antagonist/killer [K14021]
  SHC2 (129072430): SHC-transforming protein 2 [K17447]
  SHC3 (129082357): SHC-transforming protein 3 [K17448]
  SHC4 (129064266): SHC-transforming protein 4 [K17449]
  E2F1 (129070474): transcription factor E2F1 [K17454]
  PRKCB (129076731): protein kinase C beta type isoform X1 [K19662; EC 2.7.11.13]
  PRKCG (129081586): protein kinase C gamma type isoform X1 [K19663; EC 2.7.11.13]
  TXNRD1 (129071366): thioredoxin reductase (NADPH) [K22182; EC 1.8.1.9]
  TXNRD3 (129081635): thioredoxin reductase (NADPH) [K22182; EC 1.8.1.9]
  TXNRD2 (129086375): thioredoxin reductase (NADPH) [K22182; EC 1.8.1.9]
  PHF10 (129088109): BRG1-associated factor 45A [K22197]
  DPF3 (129065920): zinc finger protein DPF3 [K22198]
  DPF1 (129083115): zinc finger protein neuro-d4 isoform X1 [K22198]
  SMAD3 (129064154): mothers against decapentaplegic homolog 3 [K23605]
  129068348: glutathione S-transferase P [K23790; EC 2.5.1.18]
  129068349: glutathione S-transferase P-like [K23790; EC 2.5.1.18]

This pathway is Hepatocellular carcinoma - Pteronotus mesoamericanus (Parnell's mustached bat).
KEGG pathway ppam05225
Class: Human Diseases > Cancer: specific types
